L-valine biosynthesis in Streptomyces marincola

Class: Amino-acid biosynthesis. Proteins placed by automatic annotation (unreviewed entries).

Sub-pathway: L-valine from pyruvate
Step 1 of 4: acetolactate synthase (EC 2.2.1.6). Genes: CAG99_05145 (A0A1W7CU23), CAG99_05140 (A0A1W7CU91)
  2 pyruvate + H(+) = (2S)-2-acetolactate + CO2 [RHEA:25249]
Step 2 of 4: ketol-acid reductoisomerase (NADP(+)) (EC 1.1.1.86); ketol-acid reductoisomerase [NAD(P)(+)] (EC 1.1.1.383). Genes: ilvC (CAG99_05135, A0A1W7CU42)
  (2R)-2,3-dihydroxy-3-methylbutanoate + NADP(+) = (2S)-2-acetolactate + NADPH + H(+) [RHEA:22068]
  (2R,3R)-2,3-dihydroxy-3-methylpentanoate + NADP(+) = (S)-2-ethyl-2-hydroxy-3-oxobutanoate + NADPH + H(+) [RHEA:13493]
Step 3 of 4: dihydroxy-acid dehydratase (EC 4.2.1.9). Genes: ilvD (CAG99_11365, A0A1W7CX48)
  (2R,3R)-2,3-dihydroxy-3-methylpentanoate = (S)-3-methyl-2-oxopentanoate + H2O [RHEA:27694]
  (2R)-2,3-dihydroxy-3-methylbutanoate = 3-methyl-2-oxobutanoate + H2O [RHEA:24809]
Step 4 of 4: branched-chain-amino-acid transaminase (EC 2.6.1.42). Genes: CAG99_05080 (A0A1W7CU32)
  L-isoleucine + 2-oxoglutarate = (S)-3-methyl-2-oxopentanoate + L-glutamate [RHEA:24801]
  L-valine + 2-oxoglutarate = 3-methyl-2-oxobutanoate + L-glutamate [RHEA:24813]
  L-leucine + 2-oxoglutarate = 4-methyl-2-oxopentanoate + L-glutamate [RHEA:18321]
